Glyoxylate and dicarboxylate metabolism - Ptychodera flava
KEGG pathway pfll00630
Organism: Ptychodera flava (Eukaryotes > Animals > other Deuterostomes > Hemichordates)
Derived from the reference map by orthology, which does not show that the pathway is active here.
Class: Metabolism > Carbohydrate metabolism

Propanoyl-CoA metabolism, propanoyl-CoA => succinyl-CoA (module M00741, complete in this genome):
Step 1: Propanoyl-CoA => (S)-Methylmalonyl-CoA. ATP + Propanoyl-CoA + HCO3- <=> ADP + Orthophosphate + (S)-Methylmalonyl-CoA (R01859, EC 6.4.1.3). Catalysed by propionyl-CoA carboxylase alpha subunit: 139118963; propionyl-CoA carboxylase beta subunit: 139118621.
Step 2: (S)-Methylmalonyl-CoA => (R)-Methylmalonyl-CoA. (R)-Methylmalonyl-CoA <=> (S)-Methylmalonyl-CoA (R02765, EC 5.1.99.1). Catalysed by methylmalonyl-CoA/ethylmalonyl-CoA epimerase: 139122070.
Step 3: (R)-Methylmalonyl-CoA <=> Succinyl-CoA (R00833, EC 5.4.99.2). Catalysed by methylmalonyl-CoA mutase: 139128257, 139140075.

Photorespiration (module M00532, partly present):
Step 1: D-Ribulose 1,5-bisphosphate => 2-Phosphoglycolate + 3-Phospho-D-glycerate. Reaction R03140. No gene is listed for this step.
Step 2: 2-Phosphoglycolate => Glycolate. 2-Phosphoglycolate + H2O <=> Glycolate + Orthophosphate (R01334, EC 3.1.3.18). Catalysed by phosphoglycolate phosphatase: 139136825, 139137263.
Step 3: Glycolate + Oxygen <=> Glyoxylate + Hydrogen peroxide (R00475, EC 1.1.3.15). Catalysed by (S)-2-hydroxy-acid oxidase: 139117555, 139117557, 139117561, 139131829, 139131830, 139132103, 139132104, 139136747, 139140567, 139140569, 139140570, 139140573, 139140574, 139140685, 139140695, 139140703, 139140704, 139140705, 139140706, 139140707, 139140711, 139140713, 139140810, 139140811, 139140812, 139140871, 139141276, 139141277, 139142686, 139143212, 139143308, 139143310, 139143311, 139143312, 139143313, 139143314, 139143316, 139143317, 139143319, 139143320, 139143321, 139143682.
Step 4: Hydrogen peroxide => Oxygen. 2 Hydrogen peroxide <=> Oxygen + 2 H2O (R00009, EC 1.11.1.6). Catalysed by catalase: 139121860.
Step 5: From the product of step 3: Glyoxylate + L-Glutamate => 2-Oxoglutarate + Glycine. Glycine + 2-Oxoglutarate <=> Glyoxylate + L-Glutamate (R00372, EC 2.6.1.44). Catalysed by alanine-glyoxylate transaminase / (R)-3-amino-2-methylpropionate-pyruvate transaminase: 139148206, 139148223; alanine-glyoxylate transaminase / serine-glyoxylate transaminase / serine-pyruvate transaminase: 139136573.
- Alternative to step 5: Glyoxylate => Glycine. L-Alanine + Glyoxylate <=> Pyruvate + Glycine (R00369, EC 2.6.1.44). Catalysed by alanine-glyoxylate transaminase / (R)-3-amino-2-methylpropionate-pyruvate transaminase: 139148206, 139148223; alanine-glyoxylate transaminase / serine-glyoxylate transaminase / serine-pyruvate transaminase: 139136573.
Step 6: Glycine => L-Serine. 5,10-Methylenetetrahydrofolate + Glycine + H2O <=> Tetrahydrofolate + L-Serine (R00945, EC 2.1.2.1). Catalysed by glycine hydroxymethyltransferase: 139124942, 139151256.
Step 7: L-Serine + Glyoxylate <=> Hydroxypyruvate + Glycine (R00588, EC 2.6.1.45). Catalysed by alanine-glyoxylate transaminase / serine-glyoxylate transaminase / serine-pyruvate transaminase: 139136573.
Step 8: Hydroxypyruvate => D-Glycerate. D-Glycerate + NAD+ <=> Hydroxypyruvate + NADH + H+ (R01388, EC 1.1.1.81). Catalysed by glyoxylate/hydroxypyruvate reductase: 139122610. Alternatively: D-Glycerate + NADP+ <=> Hydroxypyruvate + NADPH + H+ (R01392, EC 1.1.1.79, 1.1.1.81). Catalysed by glyoxylate/hydroxypyruvate reductase: 139122610.
Step 9: D-Glycerate => 3-Phospho-D-glycerate. Reaction R01514. No gene is listed for this step.
Step 10: From the product of step 7: Glycine => Ammonia. Glycine + Tetrahydrofolate + NAD+ <=> 5,10-Methylenetetrahydrofolate + Ammonia + CO2 + NADH + H+ (R01221, EC 1.4.1.27). Catalysed by glycine cleavage system P protein (glycine dehydrogenase): 139138178; dihydrolipoyl dehydrogenase: 139135406; glycine cleavage system T protein (aminomethyltransferase): 139135591; glycine cleavage system H protein: 139147552.

Glyoxylate cycle (module M00012, partly present):
Step 1: Acetyl-CoA + Oxaloacetate <=> Citrate. Citrate + CoA <=> Acetyl-CoA + H2O + Oxaloacetate (R00351, EC 2.3.3.1). Catalysed by citrate synthase: 139140533.
Step 2: Citrate <=> cis-Aconitate. Citrate <=> cis-Aconitate + H2O (R01325, EC 4.2.1.3). Catalysed by aconitate hydratase: 139125081, 139151322.
Step 3: cis-Aconitate <=> Isocitrate. Isocitrate <=> cis-Aconitate + H2O (R01900, EC 4.2.1.3). Catalysed by aconitate hydratase: 139125081, 139151322.
Step 4: Isocitrate => Glyoxylate. Reaction R00479. No gene is listed for this step.
Step 5: Acetyl-CoA + Glyoxylate => (S)-Malate. Reaction R00472 or R00473 then R10612. No gene is listed for this step.
Step 6: (S)-Malate <=> Oxaloacetate. (S)-Malate + NAD+ <=> Oxaloacetate + NADH + H+ (R00342, EC 1.1.1.37). Catalysed by malate dehydrogenase: 139148871, 139148918; malate dehydrogenase: 139145297.

Further reactions:
- Acetyl-CoA => Acetoacetyl-CoA. 2 Acetyl-CoA <=> CoA + Acetoacetyl-CoA (R00238, EC 2.3.1.9). Catalysed by acetyl-CoA C-acetyltransferase: 139142567, 139142579, 139142868.
- (2S)-Ethylmalonyl-CoA <=> (2R)-Ethylmalonyl-CoA (R09979, EC 5.1.99.1). Catalysed by methylmalonyl-CoA/ethylmalonyl-CoA epimerase: 139122070.
- Glycolate <=> Glyoxylate. Glycolate + NADP+ <=> Glyoxylate + NADPH + H+ (R00465, EC 1.1.1.79). Catalysed by glyoxylate/hydroxypyruvate reductase: 139122610.
- L-Glutamate => L-Glutamine. ATP + L-Glutamate + Ammonia <=> ADP + Orthophosphate + L-Glutamine (R00253, EC 6.3.1.2). Catalysed by glutamine synthetase: 139114747, 139120239.
- Hydroxypyruvate <=> 2-Hydroxy-3-oxopropanoate (R01394, EC 5.3.1.22). Catalysed by hydroxypyruvate isomerase: 139124770, 139124777.
- D-Glycerate => 2-Phospho-D-glycerate. D-Glycerate + ATP <=> 2-Phospho-D-glycerate + ADP (R08572, EC 2.7.1.165). Catalysed by glycerate 2-kinase: 139135370.
- Acetate => Acetyl-CoA. ATP + Acetate + CoA <=> AMP + Diphosphate + Acetyl-CoA (R00235, EC 6.2.1.1). Catalysed by acetyl-CoA synthetase: 139133552, 139150041.
- 4-Hydroxy-2-oxoglutarate <=> Pyruvate + Glyoxylate (R00470, EC 4.1.3.16). Catalysed by 4-hydroxy-2-oxoglutarate aldolase: 139119689.
- N-Formylderivatives => Formate. L-Formylkynurenine + H2O <=> Formate + L-Kynurenine (R01959, EC 3.5.1.9). Catalysed by arylformamidase: 139152441, 139152533.

Modules complete in this genome:
- Propanoyl-CoA metabolism, propanoyl-CoA => succinyl-CoA (M00741)
- Glycine cleavage system (M00621)
